Organism: Setaria viridis
Source: MapMan bin assignment (PLAZA 5.0)

Genes assigned to this bin (1):
- LOC117850718 (phosphomannomutase)

MapMan bin: Redox homeostasis > ascorbate-based redox regulation > ascorbate metabolism > L-galactose biosynthesis pathway > phosphomannomutase (PMM)
Identifier: 10.5.6.1.2
Parent bin: Redox homeostasis > ascorbate-based redox regulation > ascorbate metabolism > L-galactose biosynthesis pathway
